One subsystem of EMBL GEMs Bizionia argentinensis JUB59, a genome-scale metabolic model of Bizionia argentinensis JUB59: 43 reactions and 29 genes.
The model file names no subsystems; reactions are grouped by the subsystem or pathway that their identifiers have in BiGG, VMH, KEGG or MetaCyc, so a group may be only a fragment of its pathway.

reaction | equation | compartment | EC | gene rule | PMID
Acetyl-CoA C-acyltransferase (decanoyl-CoA) (r) | 3-Oxododecanoyl-CoA + CoA -> Acetyl-CoA + Decanoyl-CoA (n-C10:0CoA) | cytosol | 2.3.1.9 | WP_008636198.1 | -
Acetyl-CoA C-acetyltransferase | 2 Acetyl-CoA <-> Acetoacetyl-CoA + CoA | cytosol | 2.3.1.9 | WP_008634848.1 or WP_008636198.1 or WP_008639903.1 | -
3-hydroxyacyl-CoA dehydrogenase (acetoacetyl-CoA) | Acetoacetyl-CoA + H+ + NADH <-> (S)-3-Hydroxybutanoyl-CoA + NAD+ | cytosol | 1.1.1.35 | WP_008639224.1 | -
3-hydroxyacyl-CoA dehydratase (3-hydroxybutanoyl-CoA) | (S)-3-Hydroxybutanoyl-CoA <-> Crotonoyl-CoA + H2O | cytosol | 4.2.1.55 | WP_008637954.1 | -
Acyl-CoA dehydrogenase (butanoyl-CoA) | Butanoyl-CoA + FAD <-> Crotonoyl-CoA + FADH2 | cytosol | 1.3.99.3 | WP_008634762.1 or WP_008639105.1 | -
Acetyl-CoA C-acyltransferase (butanoyl-CoA) (r) | Acetyl-CoA + Butanoyl-CoA <-> 3-Oxohexanoyl-CoA + CoA | cytosol | 2.3.1.9 | WP_008636198.1 | -
3-hydroxyacyl-CoA dehydrogenase (3-oxohexanoyl-CoA) | 3-Oxohexanoyl-CoA + H+ + NADH <-> (S)-3-Hydroxyhexanoyl-CoA + NAD+ | cytosol | 1.1.1.35 | WP_008636258.1 or WP_008639224.1 | -
3-hydroxyacyl-CoA dehydratase (3-hydroxyhexanoyl-CoA) | (S)-3-Hydroxyhexanoyl-CoA <-> H2O + Trans-Hex-2-enoyl-CoA | cytosol | 4.2.1.74 | WP_008634864.1 or WP_008637954.1 | -
Acyl-CoA dehydrogenase (hexanoyl-CoA) | FAD + Hexanoyl-CoA (n-C6:0CoA) <-> FADH2 + Trans-Hex-2-enoyl-CoA | cytosol | 1.3.99.3 | WP_008634762.1 or WP_008639105.1 | -
Acetyl-CoA C-acyltransferase (hexanoyl-CoA) (r) | Acetyl-CoA + Hexanoyl-CoA (n-C6:0CoA) <-> 3-Oxooctanoyl-CoA + CoA | cytosol | 2.3.1.9 | WP_008636198.1 | -
3-hydroxyacyl-CoA dehydrogenase (3-oxooctanoyl-CoA) | 3-Oxooctanoyl-CoA + H+ + NADH <-> (S)-3-Hydroxyoctanoyl-CoA + NAD+ | cytosol | 1.1.1.35 | WP_008636258.1 or WP_008639224.1 | -
3-hydroxyacyl-CoA dehydratase (3-hydroxyoctanoyl-CoA) | (S)-3-Hydroxyoctanoyl-CoA <-> H2O + Trans-Oct-2-enoyl-CoA | cytosol | 4.2.1.74 | WP_008634864.1 or WP_008637954.1 | -
Acyl-CoA dehydrogenase (octanoyl-CoA) | FAD + Octanoyl-CoA (n-C8:0CoA) <-> FADH2 + Trans-Oct-2-enoyl-CoA | cytosol | 1.3.99.3 | WP_008639105.1 | -
Acetyl-CoA C-acyltransferase (octanoyl-CoA) (r) | Acetyl-CoA + Octanoyl-CoA (n-C8:0CoA) <-> 3-Oxodecanoyl-CoA + CoA | cytosol | 2.3.1.9 | WP_008636198.1 | -
3-hydroxyacyl-CoA dehydrogenase (3-oxodecanoyl-CoA) | 3-Oxodecanoyl-CoA + H+ + NADH <-> (S)-3-Hydroxydecanoyl-CoA + NAD+ | cytosol | 1.1.1.35 | WP_008636258.1 or WP_008639224.1 | -
3-hydroxyacyl-CoA dehydratase (3-hydroxydecanoyl-CoA) | (S)-3-Hydroxydecanoyl-CoA <-> Trans-Dec-2-enoyl-CoA + H2O | cytosol | 4.2.1.74 | WP_008634864.1 or WP_008637954.1 | -
Acyl-CoA dehydrogenase (decanoyl-CoA) | Decanoyl-CoA (n-C10:0CoA) + FAD <-> Trans-Dec-2-enoyl-CoA + FADH2 | cytosol | 1.3.99.3 | WP_008639105.1 | -
3-hydroxyacyl-CoA dehydrogenase (3-oxodecanoyl-CoA) | (S)-3-Hydroxydecanoyl-CoA + NAD+ -> 3-Oxodecanoyl-CoA + H+ + NADH | cytosol | 1.1.1.35 | - | -
Acetyl-CoA C-acyltransferase (dodecanoyl-CoA) (r) | Acetyl-CoA + Dodecanoyl-CoA (n-C12:0CoA) <-> 3-Oxotetradecanoyl-CoA + CoA | cytosol | 2.3.1.9 | WP_008636198.1 | -
3-hydroxyacyl-CoA dehydrogenase (3-oxotetradecanoyl-CoA) | 3-Oxotetradecanoyl-CoA + H+ + NADH <-> (S)-3-Hydroxytetradecanoyl-CoA + NAD+ | cytosol | 1.1.1.35 | WP_008636258.1 or WP_008639224.1 | -
3-hydroxyacyl-CoA dehydratase (3-hydroxytetradecanoyl-CoA) | (S)-3-Hydroxytetradecanoyl-CoA <-> H2O + Trans-Tetradec-2-enoyl-CoA | cytosol | 4.2.1.74 | WP_008634864.1 or WP_008637954.1 | -
Acyl-CoA dehydrogenase (tetradecanoyl-CoA) | FAD + Tetradecanoyl-CoA (n-C14:0CoA) <-> FADH2 + Trans-Tetradec-2-enoyl-CoA | cytosol | 1.3.99.3 | WP_008639105.1 | -
3-cis-2-trans-enoyl-CoA isomerase | Tetradecenoyl-CoA (n-C14:1CoA) <-> Trans-Tetradec-2-enoyl-CoA | cytosol | 5.3.3.8 | WP_008637954.1 | -
Acetyl-CoA C-acyltransferase (tetradecanoyl-CoA) (r) | Acetyl-CoA + Tetradecanoyl-CoA (n-C14:0CoA) <-> 3-Oxohexadecanoyl-CoA + CoA | cytosol | 2.3.1.9 | WP_008636198.1 | -
3-hydroxyacyl-CoA dehydrogenase (3-oxohexadecanoyl-CoA) | 3-Oxohexadecanoyl-CoA + H+ + NADH <-> (S)-3-Hydroxyhexadecanoyl-CoA + NAD+ | cytosol | 1.1.1.35 | WP_008636258.1 or WP_008639224.1 | -
3-hydroxyacyl-CoA dehydratase (3-hydroxyhexadecanoyl-CoA) | (S)-3-Hydroxyhexadecanoyl-CoA <-> H2O + Trans-Hexadec-2-enoyl-CoA | cytosol | 4.2.1.74 | WP_008634864.1 or WP_008637954.1 | -
Acyl-CoA dehydrogenase (hexadecanoyl-CoA) | FAD + Palmitoyl-CoA (n-C16:0CoA) <-> FADH2 + Trans-Hexadec-2-enoyl-CoA | cytosol | 1.3.99.3 | WP_008639105.1 | -
3-cis-2-trans-enoyl-CoA isomerase | Hexadecenoyl-CoA (n-C16:1CoA) <-> Trans-Hexadec-2-enoyl-CoA | cytosol | 5.3.3.8 | WP_008637954.1 | -
Acetyl-CoA carboxylase | Acetyl-CoA + ATP + Bicarbonate -> ADP + H+ + Malonyl-CoA + Phosphate | cytosol | 6.4.1.2 | (WP_008636289.1 and WP_008636299.1) or (WP_008636006.1 and WP_008637654.1 and WP_008637821.1 and WP_008639129.1) | -
Malonyl-CoA-ACP transacylase | Acyl carrier protein + Malonyl-CoA <-> CoA + Malonyl-[acyl-carrier protein] | cytosol | 2.3.1.86 | WP_008637130.1 or (WP_008637130.1 and WP_008638312.1) | -
Beta-ketoacyl-ACP synthase | Acetyl-ACP + H+ + Malonyl-[acyl-carrier protein] -> Acyl carrier protein + Acetoacetyl-ACP + CO2 | cytosol | 2.3.1.86 | WP_008637803.1 or WP_008637813.1 or WP_008638244.1 or WP_008638353.1 or WP_040288541.1 or (WP_008636066.1 and WP_008637813.1) | -
Acetyl-CoA ACP transacylase | Acyl carrier protein + Acetyl-CoA <-> Acetyl-ACP + CoA | cytosol | 2.3.1.86 | WP_008636066.1 or WP_008637546.1 or WP_008637803.1 or WP_008637813.1 or WP_008638244.1 or WP_008638353.1 or WP_040288541.1 or (WP_008637546.1 and WP_008637711.1) or (WP_008638312.1 and WP_008638338.1) | -
Beta-ketoacyl-ACP synthase (2) | Acetyl-CoA + H+ + Malonyl-[acyl-carrier protein] -> Acetoacetyl-ACP + CO2 + CoA | cytosol | 2.3.1.180 | WP_008637546.1 or WP_008637803.1 or WP_008637813.1 or WP_008638338.1 or WP_008638353.1 or (WP_008636066.1 and WP_008637813.1) | -
3-hydroxy-myristoyl-ACP synthesis | Dodecanoyl-ACP (n-C12:0ACP) + 2 H+ + Malonyl-[acyl-carrier protein] + NADPH -> (R)-3-Hydroxytetradecanoyl-[acyl-carrier protein] + Acyl carrier protein + CO2 + NADP+ | cytosol | - | (WP_008634251.1 and WP_008637813.1) or (WP_008634251.1 and WP_040288541.1) or (WP_008634251.1 and WP_008636066.1 and WP_008637813.1) or (WP_008636066.1 and WP_008636635.1 and WP_008637813.1) or (WP_008636066.1 and WP_008636764.1 and WP_008637813.1) | -
Malonyl-ACP decarboxylase | H+ + Malonyl-[acyl-carrier protein] -> Acetyl-ACP + CO2 | cytosol | 4.1.1.87 | WP_008637803.1 or WP_008637813.1 or WP_008638353.1 or WP_040288541.1 | -
Acyl-CoA dehydrogenase (dodecanoyl-CoA) | Dodecanoyl-CoA (n-C12:0CoA) + FAD -> Trans-Dodec-2-enoyl-CoA + FADH2 | cytosol | 1.3.99.3 | WP_008639105.1 | -
3-hydroxyacyl-CoA dehydratase (3-hydroxydodecanoyl-CoA) | (S)-3-Hydroxydodecanoyl-CoA <-> Trans-Dodec-2-enoyl-CoA + H2O | cytosol | 4.2.1.74 | WP_008637954.1 | -
Acyl-CoA dehydrogenase (octadecanoyl-CoA) | FAD + Stearoyl-CoA (n-C18:0CoA) <-> FADH2 + Trans-Octadec-2-enoyl-CoA | cytosol | - | WP_008639105.1 | -
3-cis-2-trans-enoyl-CoA isomerase | Octadecenoyl-CoA (n-C18:1CoA) <-> Trans-Octadec-2-enoyl-CoA | cytosol | 5.3.3.8 | WP_008637954.1 | -
3-hydroxyacyl-CoA dehydratase (3-hydroxyoctadecanoyl-CoA) | (S)-3-Hydroxyoctadecanoyl-CoA <-> H2O + Trans-Octadec-2-enoyl-CoA | cytosol | 4.2.1.134 | WP_008637954.1 | -
3-hydroxyacyl-CoA dehydrogenase (3-oxododecanoyl-CoA) | 3-Oxododecanoyl-CoA + H+ + NADH <-> (S)-3-Hydroxydodecanoyl-CoA + NAD+ | cytosol | 1.1.1.35 | WP_008636258.1 or WP_008639224.1 | -
3-hydroxyacyl-CoA dehydrogenase (3-oxooctadecanoyl-CoA), peroxisomal | 3-Oxooctadecanoyl-CoA + H+ + NADH <-> (S)-3-Hydroxyoctadecanoyl-CoA + NAD+ | cytosol | 1.1.1.35 | WP_008639224.1 | -
3-hydroxyacyl-CoA dehydrogenase (3-oxooctadecanoyl-CoA) | (S)-3-Hydroxyoctadecanoyl-CoA + NAD+ -> 3-Oxooctadecanoyl-CoA + H+ + NADH | cytosol | 1.1.1.35 | - | -

Genes: WP_008634848.1, WP_008636198.1, WP_008639903.1, WP_008636289.1, WP_008636299.1, WP_008636006.1, WP_008637654.1, WP_008637821.1, WP_008639129.1, WP_008634762.1, WP_008639105.1, WP_008636066.1, WP_008637546.1, WP_008637803.1, WP_008637813.1, WP_008638244.1, WP_008638353.1, WP_040288541.1, WP_008637711.1, WP_008638312.1, WP_008638338.1, WP_008637954.1, WP_008634864.1, WP_008639224.1, WP_008636258.1, WP_008634251.1, WP_008636635.1, WP_008636764.1, WP_008637130.1

Subsystem: Membrane Lipid Metabolism